Pentose phosphate pathway in Vibrio qinghaiensis

Class: Carbohydrate degradation. Proteins placed by automatic annotation (unreviewed entries).

Sub-pathway: D-ribose 5-phosphate from D-ribulose 5-phosphate (non-oxidative stage)
Step 1 of 1: ribose-5-phosphate isomerase (EC 5.3.1.6). Genes: rpiA (CCZ37_10870, A0A223MZT2)
  aldehydo-D-ribose 5-phosphate = D-ribulose 5-phosphate [RHEA:14657]

Sub-pathway: D-glyceraldehyde 3-phosphate and beta-D-fructose 6-phosphate from D-ribose 5-phosphate and D-xylulose 5-phosphate (non-oxidative stage)
Step 2 of 3: transaldolase (EC 2.2.1.2). Genes: tal (CCZ37_15475, A0A223N441)
  D-sedoheptulose 7-phosphate + D-glyceraldehyde 3-phosphate = D-erythrose 4-phosphate + beta-D-fructose 6-phosphate [RHEA:17053]

Sub-pathway: D-ribulose 5-phosphate from D-glucose 6-phosphate (oxidative stage)
Step 1 of 3: glucose-6-phosphate dehydrogenase (NADP(+)) (EC 1.1.1.49); glucose-6-phosphate dehydrogenase [NAD(P)(+)] (EC 1.1.1.363). Genes: zwf (CCZ37_13875, A0A223N1I8)
  D-glucose 6-phosphate + NADP(+) = 6-phospho-D-glucono-1,5-lactone + NADPH + H(+) [RHEA:15841]
Step 2 of 3: 6-phosphogluconolactonase (EC 3.1.1.31). Genes: pgl (CCZ37_13870, A0A223N1F5)
  6-phospho-D-glucono-1,5-lactone + H2O = 6-phospho-D-gluconate + H(+) [RHEA:12556]
Step 3 of 3: phosphogluconate dehydrogenase (NADP(+)-dependent, decarboxylating) (EC 1.1.1.44). Genes: CCZ37_13865 (A0A223N1S2)
  6-phospho-D-gluconate + NADP(+) = D-ribulose 5-phosphate + CO2 + NADPH [RHEA:10116]
